One subsystem of Methylocystis_hirsuta (SergioBordel/ModelsMethanotrophs), a genome-scale metabolic model of Methylocystis hirsuta: 11 reactions and 8 genes.
The model file names no subsystems; reactions are grouped by the subsystem or pathway that their identifiers have in BiGG, VMH, KEGG or MetaCyc, so a group may be only a fragment of its pathway.

reaction | equation | compartment | EC | gene rule | PMID
5-methyltetrahydrofolate:NADP+ oxidoreductase | NADP + 5-Methyltetrahydrofolate ⇌ NADPH + H+ + 5-10-Methylenetetrahydrofolate | cytosol_0 | 1.5.1.20 | 369798.4.peg.415 | -
5,10-methylenetetrahydrofolate:NADP+ oxidoreductase | NADP + 5-10-Methylenetetrahydrofolate ⇌ NADPH + 5-10-Methenyltetrahydrofolate | cytosol_0 | 1.5.1.5 | 369798.4.peg.3519 | -
5,10-Methenyltetrahydrofolate 5-hydrolase(decyclizing) | H2O + 5-10-Methenyltetrahydrofolate ⇌ H+ + 10-Formyltetrahydrofolate | cytosol_0 | 3.5.4.9 | 369798.4.peg.3523 or 369798.4.peg.3519 | -
rxn03005 | 2 H+ + Tetrahydrofolate + N-Formyl-GAR ⇌ H2O + 5-10-Methenyltetrahydrofolate + GAR | cytosol_0 | 2.1.2.2 | 369798.4.peg.3057 | -
S Aminomethyldihydrolipoylprotein 6S tetrahydrofolate aminomethyltransferase ammonia forming | H2O + 5-10-Methenyltetrahydrofolate ⇌ H+ + 5-Formyltetrahydrofolate | cytosol_0 | 2.1.2.10 | - | -
5-Formyltetrahydrofolate:L-glutamate N-formiminotransferase | L-Glutamate + 5-Formyltetrahydrofolate ⇌ H+ + Tetrahydrofolate + N-Formyl-L-glutamate | cytosol_0 | 2.1.2.5 | 369798.4.peg.453 or 369798.4.peg.453 | -
Formate:tetrahydrofolate ligase (ADP-forming) | ATP + Formate + Tetrahydrofolate → ADP + Phosphate + 10-Formyltetrahydrofolate | cytosol_0 | 6.3.4.3 | 369798.4.peg.3523 | -
5,6,7,8-Tetrahydrofolate:NADP+ oxidoreductase | NADP + Tetrahydrofolate ⇌ NADPH + H+ + Dihydrofolate | cytosol_0 | 1.5.1.3 | 369798.4.peg.2526 or 369798.4.peg.3146 | -
Dihydrofolate:NADP+ oxidoreductase | NADP + Dihydrofolate ⇌ NADPH + H+ + Folate | cytosol_0 | 1.5.1.3 | 369798.4.peg.2526 or 369798.4.peg.3146 | -
5-Formyltetrahydrofolate cyclo-ligase (ADP-forming) | ATP + 5-Formyltetrahydrofolate → ADP + Phosphate + 5-10-Methenyltetrahydrofolate | cytosol_0 | 6.3.3.2 | 369798.4.peg.2268 | -
5-methyltetrahydrofolate:NAD+ oxidoreductase | NAD + 5-Methyltetrahydrofolate ⇌ NADH + H+ + 5-10-Methylenetetrahydrofolate | cytosol_0 | 1.5.1.20 | 369798.4.peg.415 | -

Genes: 369798.4.peg.415, 369798.4.peg.3519, 369798.4.peg.453, 369798.4.peg.3523, 369798.4.peg.2268, 369798.4.peg.3057, 369798.4.peg.2526, 369798.4.peg.3146

Subsystem: One carbon pool by folate